NAD biosynthesis in Candidatus Endolissoclinum faulkneri L2

Genome GCF_000319385.1 (Alphaproteobacteria); 3 of 9 orthologous groups present.

- PncB, Nicotinate phosphoribosyltransferase (COG1488; EC 6.3.4.21): A1OE_RS01625 (WP_015088272.1, 384 aa)
- NadD, Nicotinate mononucleotide adenylyltransferase (COG1057; EC 2.7.7.18): A1OE_RS02875 (WP_015088711.1, 206 aa)
- NadE, NAD+ synthase (COG0171; EC 6.3.1.5): A1OE_RS00330 (WP_044283172.1, 558 aa)
Not found in this genome: NadB (COG0029), NadA (COG0379), NadC (COG0157), NadR (COG1056), PncC (COG1546), NadR3 (COG3172)
